AGORA2 Virgibacillus massiliensis Vm 5: Reactions with no subsystem
Organism: Virgibacillus massiliensis Vm 5
15 reactions and 30 genes.

1. ATP synthase (four protons for one ATP), EC 3.6.3.14
   ADP [cytosol] + 4 H+ [extracellular space] + phosphate [cytosol] → ATP [cytosol] + H2O [cytosol] + 3 H+ [cytosol]
   Genes: BN990_RS02775 and unknown gene and BN990_RS02770 and unknown gene and BN990_RS02740 and BN990_RS02760 and BN990_RS02780 and BN990_RS02765 and unknown gene

2. cytochrome oxidase bd (ubiquinol-8: 2 protons), EC 1.10.3.14
   2 H+ [cytosol] + 0.5 O2 [cytosol] + Ubiquinol-8 [cytosol] → H2O [cytosol] + 2 H+ [extracellular space] + Ubiquinone-8 [cytosol]
   Genes: (BN990_RS16855 and BN990_RS16850) or (unknown gene and BN990_RS08100 and unknown genes and BN990_RS16840 and unknown gene and BN990_RS16845)

3. menaquinol oxidase (7:2 protons), EC 1.10.3.12
   4 H+ [cytosol] + Menaquinol 7 [cytosol] + 0.5 O2 [cytosol] → H2O [cytosol] + 4 H+ [extracellular space] + Menaquinone 7 [cytosol]
   Genes: BN990_RS17005 and BN990_RS16995 and BN990_RS17010 and BN990_RS17000

4. Cytochrome-c reductase (menaquinol 7: 3 protons), EC 1.10.2.2
   2 Ferricytochrome c [cytosol] + H+ [cytosol] + Menaquinol 7 [cytosol] ⇌ 2 Ferrocytochrome C [cytosol] + 3 H+ [extracellular space] + Menaquinone 7 [cytosol]
   Genes: BN990_RS10150 and BN990_RS10155 and BN990_RS10160

5. cytochrome-c oxidase (2 protons), EC 1.9.3.1
   2 Ferrocytochrome C + 2 H+ + 0.5 O2 → 2 Ferricytochrome c + H2O  (cytosol)
   Genes: (BN990_RS12215 or BN990_RS02495) or BN990_RS12200 or (BN990_RS02500 or BN990_RS12210) or (BN990_RS12205 or BN990_RS02505)

6. cytochrome-c oxidase (H+/e- = 2), EC 1.9.3.1
   2 Ferrocytochrome C [cytosol] + 6 H+ [cytosol] + 0.5 O2 [cytosol] → 2 Ferricytochrome c [cytosol] + H2O [cytosol] + 4 H+ [extracellular space]
   Genes: BN990_RS12200 and (BN990_RS12210 or BN990_RS02500) and (BN990_RS12205 or BN990_RS02505) and (BN990_RS02495 or BN990_RS12215)

7. hydrogenase (ubiquinone-8: 2 protons), EC 1.12.99.6
   Hydrogen [cytosol] + 2 H+ [cytosol] + Ubiquinone-8 [cytosol] → 2 H+ [extracellular space] + Ubiquinol-8 [cytosol]
   Genes: unknown gene and BN990_RS16855 and unknown genes

8. NADH dehydrogenase (ubiquinone-8 ), EC 1.6.5.3
   H+ + NADH + Ubiquinone-8 → NAD+ + Ubiquinol-8  (cytosol)
   Genes: BN990_RS15895 or BN990_RS12575 or BN990_RS07185 or BN990_RS01935

9. NADH dehydrogenase (ubiquinone-8 & 3.5 protons), EC 1.6.5.3
   4.5 H+ [cytosol] + NADH [cytosol] + Ubiquinone-8 [cytosol] → 3.5 H+ [extracellular space] + NAD+ [cytosol] + Ubiquinol-8 [cytosol]
   Genes: BN990_RS09725

10. NADH dehydrogenase (demethylmenaquinone-8 & 2.8 protons), EC 1.6.5.3
   2-Demethylmenaquinone 8 [cytosol] + 3.8 H+ [cytosol] + NADH [cytosol] → 2-Demethylmenaquinol 8 [cytosol] + 2.8 H+ [extracellular space] + NAD+ [cytosol]
   Genes: BN990_RS09725

11. NADH dehydrogenase (demethylmenaquinone-8 & 0 protons), EC 1.6.5.3
   2-Demethylmenaquinone 8 + H+ + NADH → 2-Demethylmenaquinol 8 + NAD+  (cytosol)
   Genes: BN990_RS07185 or BN990_RS15895 or BN990_RS12575 or BN990_RS01935

12. cytochrome oxidase bd (menaquinol-8: 2 protons), EC 1.10.3.12
   2 H+ [cytosol] + Menaquinol 8 [cytosol] + 0.5 O2 [cytosol] → H2O [cytosol] + 2 H+ [extracellular space] + Menaquinone 8 [cytosol]
   Genes: BN990_RS16855 or BN990_RS16850 or BN990_RS08100

13. NADH dehydrogenase (menaquinone-8 & 0 protons), EC 1.6.5.3
   H+ + Menaquinone 8 + NADH → Menaquinol 8 + NAD+  (cytosol)
   Genes: BN990_RS12575 or BN990_RS15895 or BN990_RS07185 or BN990_RS01935

14. NADH dehydrogenase (menaquinone-8 & 2 protons), EC 1.6.5.3
   3 H+ [cytosol] + Menaquinone 8 [cytosol] + NADH [cytosol] → 2 H+ [extracellular space] + Menaquinol 8 [cytosol] + NAD+ [cytosol]
   Genes: BN990_RS09725

15. bio1
   0.0079397 10-Formyltetrahydrofolate + 0.0079397 2-Demethylmenaquinone 8 + 0.0079397 5-Methyltetrahydrofolate + 0.0079397 acyl carrier protein + 0.0018061 Peptidoglycan polymer (n subunits) + 0.0079397 Adenosylcobalamin + 0.0018061 Anteisoheptadecanoyllipoteichoic acid (n=24), linked, unsubstituted + 0.0018061 Anteisoheptadecanoyllipoteichoic acid (n=24), linked, N-acetyl-D-glucosamine + 0.0018061 Anteisoheptadecanoyllipoteichoic acid (n=24), linked, D-alanine substituted + 0.0018061 Anteisoheptadecanoyllipoteichoic acid (n=24), linked, glucose substituted + 0.26756 L-alanine + 0.0079397 S-Adenosyl-L-methionine + 0.1934 L-arginine + 0.14833 L-asparagine + 0.14833 L-aspartate + 41.2914 ATP + 0.0079397 calcium(2+) + 0.0079397 Chloride + 0.0085871 cardiolipin (tetraoctadecanoyl, n-C18:0) + 0.0085871 cardiolipin (14-methyl-hexadecanoyl, anteiso-C17) + 0.0085871 cardiolipin (15-methyl-hexadecanoyl, iso-C17) + 0.0079397 CoA + 0.0079397 Co2+ + 0.026124 CTP + 0.0079397 Cu2+ + 0.056954 L-cysteine + 0.016959 dATP + 0.0099176 dCTP + 0.0099176 dGTP + DNA replication + 0.016959 dTTP + 0.0079397 FAD + 0.0079397 Fe2+ + 0.0079397 Fe3+ + 0.261 L-glutamine + 0.261 L-glutamate + 0.40933 Glycine + 0.0018061 glycerol teichoic acid (n=45), linked, unsubstituted + 0.0018061 glycerol teichoic acid (n=45), linked, D-ala substituted + 0.0018061 glycerol teichoic acid (n=45), linked, glucose substituted + 0.0079397 Reduced glutathione + 0.042403 GTP + 41.257 H+ + 0.081948 L-histidine + 0.0018061 Isoheptadecanoyllipoteichoic acid (n=24), linked, unsubstituted + 0.0018061 Isoheptadecanoyllipoteichoic acid (n=24), linked, N-acetyl-D-glucosamine + 0.0018061 Isoheptadecanoyllipoteichoic acid (n=24), linked, D-alanine substituted + 0.0018061 Isoheptadecanoyllipoteichoic acid (n=24), linked, glucose substituted + 0.27043 L-isoleucine + 0.0079397 potassium + 0.34746 L-leucine + 0.3237 L-lysine + 0.1135 L-methionine + 0.0079397 magnesium + 0.0079397 Mn2+ + 0.0079397 Menaquinone 8 + 0.0079397 NAD+ + 0.0079397 NADP+ + 0.0085871 phosphatidylethanolamine (dioctadecanoyl, n-C18:0) + 0.0085871 Phosphatidylethanolamine (14-methyl-hexadecanoyl, anteiso-C17) + 0.0085871 Phosphatidylethanolamine (15-methyl-hexadecanoyl, iso-C17) + 0.0085871 Phosphatidylglycerol (dioctadecanoyl, n-C18:0) + 0.0085871 Phosphatidylglycerol (14-methyl-hexadecanoyl, anteiso-C17) + 0.0085871 Phosphatidylglycerol (15-methyl-hexadecanoyl, iso-C17) + 0.17619 L-phenylalanine + 0.0079397 Protoheme + 0.16103 L-proline + Protein biosynthesis + 0.0079397 Putrescine + 0.0079397 Pyridoxal 5-phosphate + 0.0079397 Ubiquinone-8 + 0.0079397 Riboflavin + RNA transcription + 0.21675 L-serine + 0.0079397 Siroheme + 0.0079397 sulfate + 0.0079397 Spermidine + 0.0018061 Stearoyllipoteichoic acid (n=24), linked, unsubstituted + 0.0018061 Stearoyllipoteichoic acid (n=24), linked, N-acetyl-D-glucosamine + 0.0018061 Stearoyllipoteichoic acid (n=24), linked, D-alanine substituted + 0.0018061 Stearoyllipoteichoic acid (n=24), linked, glucose substituted + 0.0018061 minor teichoic acid (acetylgalactosamine glucose phosphate, n=30) + 0.0079397 5,6,7,8-Tetrahydrofolate + 0.0079397 Thiamine diphosphate + 0.18684 L-threonine + 0.054496 L-tryptophan + 0.11104 L-tyrosine + 0.0018061 Undecaprenyl diphosphate + 0.028225 UTP + 0.30772 L-valine + 0.0079397 Zinc → 0.0072242 Peptidoglycan polymer (n-1 subunits) + 41.257 ADP + 0.0079397 apoprotein + Produced biomass + 0.0079397 Cobinamide + 0.0079397 5,6-Dimethylbenzimidazole + 45.354 H2O + 41.2491 phosphate + 0.1849 Diphosphate  (cytosol)

Genes: BN990_RS02775, BN990_RS02770, BN990_RS02740, BN990_RS02760, BN990_RS02780, BN990_RS02765, BN990_RS12215, BN990_RS02495, BN990_RS12200, BN990_RS02500, BN990_RS12210, BN990_RS12205, BN990_RS02505, BN990_RS10150, BN990_RS10155, BN990_RS10160, BN990_RS16855, BN990_RS16850, BN990_RS08100, BN990_RS16840, BN990_RS16845, BN990_RS17005, BN990_RS16995, BN990_RS17010, BN990_RS17000, BN990_RS12575, BN990_RS15895, BN990_RS07185, BN990_RS01935, BN990_RS09725